Nitrate reduction (assimilation) in Escherichia coli APEC O1

Class: Nitrogen metabolism. Proteins placed by automatic annotation (unreviewed entries).

Other members. Genes: nirB (APECO1_3091, A0A0H2Z3K9)
